L-proline biosynthesis in Cellulomonas fimi ATCC 484

Class: Amino-acid biosynthesis. Proteins placed by automatic annotation (unreviewed entries).

Sub-pathway: L-glutamate 5-semialdehyde from L-glutamate
Step 1 of 2: glutamate 5-kinase (EC 2.7.2.11). Genes: proB (Celf_2423, F4H3K4)
  L-glutamate + ATP = L-glutamyl 5-phosphate + ADP [RHEA:14877]
Step 2 of 2: glutamate-5-semialdehyde dehydrogenase (EC 1.2.1.41). Genes: proA (Celf_2413, F4H3J5)
  L-glutamate 5-semialdehyde + phosphate + NADP(+) = L-glutamyl 5-phosphate + NADPH + H(+) [RHEA:19541]

Sub-pathway: L-proline from L-glutamate 5-semialdehyde
Step 1 of 1: pyrroline-5-carboxylate reductase (EC 1.5.1.2). Genes: proC (Celf_0868, F4H0N3)
  L-proline + NADP(+) = (S)-1-pyrroline-5-carboxylate + NADPH + 2 H(+) [RHEA:14109]
  L-proline + NAD(+) = (S)-1-pyrroline-5-carboxylate + NADH + 2 H(+) [RHEA:14105]

Not placed at a step:
Other members. Genes: Celf_0743 (F4GZG2)
